Dimethylallyl diphosphate biosynthesis in Jannaschia pohangensis

Class: Isoprenoid biosynthesis. Proteins placed by automatic annotation (unreviewed entries).

Sub-pathway: dimethylallyl diphosphate from (2E)-4-hydroxy-3-methylbutenyl diphosphate
Step 1 of 1: 4-hydroxy-3-methylbut-2-enyl diphosphate reductase (EC 1.17.7.4). Genes: ispH (SAMN04488095_1540, A0A1I3LJ67)
  isopentenyl diphosphate + 2 oxidized [2Fe-2S]-[ferredoxin] + H2O = (2E)-4-hydroxy-3-methylbut-2-enyl diphosphate + 2 reduced [2Fe-2S]-[ferredoxin] + 2 H(+) [RHEA:24488]
  dimethylallyl diphosphate + 2 oxidized [2Fe-2S]-[ferredoxin] + H2O = (2E)-4-hydroxy-3-methylbut-2-enyl diphosphate + 2 reduced [2Fe-2S]-[ferredoxin] + 2 H(+) [RHEA:24825]

Sub-pathway: dimethylallyl diphosphate from isopentenyl diphosphate
Step 1 of 1: isopentenyl-diphosphate Delta-isomerase (EC 5.3.3.2). Genes: idi (SAMN04488095_3426, A0A1I3TF08)
  isopentenyl diphosphate = dimethylallyl diphosphate [RHEA:23284]
